A pathway in Rattus norvegicus.

Interactions (the order is not curated; it follows the arrows of the diagram):
1. Trh [nucleus] -> Cga [nucleus]
2. Cga [nucleus] -> Slc5a5
3. Cga [nucleus] -> TSHR (Tshr-ps1)
4. (131 Iodide, 127 Iodide) => (127 Iodide, 131 Iodide) (with Slc5a5)
5. (127 Iodide, 131 Iodide) -> Slc26a6
6. Slc26a6 -> (131 Iodide, 127 Iodide)
7. (131 Iodide, 127 Iodide) is linked to Tpo
8. Duox1:Duox2 complex -> H202
9. H202 -> Tpo
10. ATP -> cAMP
11. cAMP -> (Prkaa1, Prkaa2)
12. (Prkaa1, Prkaa2) -> Creb1
13. (Prkaa1, Prkaa2) -> (RAP1A, RAP1B)
14. Creb1 -> Creb1 [vesicle]
15. Creb1 [vesicle] -> TG gene expression [vesicle]
16. TG gene expression [vesicle] -> Tg
17. Tg => mono- and di-iodotyrosines
18. mono- and di-iodotyrosines => Thyroxine (T4)
19. mono- and di-iodotyrosines => Triiodothyronine (T3)
20. (RAP1A, RAP1B) -> (Map2k1, Map2k2)
21. (Map2k1, Map2k2) -> (ERK1, Mapk1)
22. ERK1 -> Elk1 [vesicle]
23. Elk1 [vesicle] -> TG gene expression [vesicle]
24. L-Tyrosine -> Tg (catalysed by Tpo)
25. PtdIns(4,5)P2 -> DAG
26. PtdIns(4,5)P2 -> Ins(1,4,5)P3
27. DAG -> Prkca
28. Prkca -> Raf1
29. Prkca -> Nfkb1
30. Raf1 -> (Map2k1, Map2k2)
31. Nfkb1 is linked to TG gene expression [vesicle]
32. Ins(1,4,5)P3 -> Ca²⁺
33. Ca²⁺ -> TG gene expression [vesicle]

Also drawn, without a connecting line: Ano1; Clcn5; Acy1; Plcd1

Genes and proteins (26): Cga, Trh, Tg, Tpo, Tshr-ps1, Acy1, Prkaa1, Prkaa2, Creb1, RAP1A, RAP1B, Map2k1, Map2k2, ERK1, Mapk1, Elk1, Plcd1, Prkca, Raf1, Nfkb1, Slc5a5, Slc26a6, Ano1, Clcn5, Duox1, Duox2

Metabolites: ATP, H202, cAMP, PtdIns(4,5)P2, Triiodothyronine (T3), 127 Iodide, 131 Iodide, L-Tyrosine, Thyroxine (T4), Ins(1,4,5)P3, DAG, Ca²⁺

Pathway name: Thyroxine (thyroid hormone) production
Organism: Rattus norvegicus. WikiPathways WP1981.
This pathway was inferred from Homo sapiens pathway WP1981.gpml (WP1981_r139940) with a 100.0% conversion rate.
Classified as: thyroid hormone signaling pathway; thyroid gland disease

Thyroxine hormone is produced in the thyroid gland from tyrosine and iodine. Thyrotropin-releasing hormone (TRH) is produced by the hypothalamus. It stimulates the production of thyroid-stimulating hormone (TSH) in the anterior pituitary gland, which affects the thyroid-stimulating hormone receptor (TSHR). Iodine is captured by a hydrogen peroxide trap procuced by thyroid peroxidase and added to the 3' and 5' postitions of tyrosine. This can either be free tyrosine or a tyrosine residue in thyroglobuline. After the multiple iodination steps this produces T3 and T4. 
The production of the thyroid hormones thyroxine (T4),tri-iodothyronine (T3) and reverse T3 (rT3) is dependent on the organification of iodine into thyroglobulin (Tg), the major protein product of the thyroid (2). This involves thyroid peroxidase catalyzed iodination of tyrosine residues in Tg to form mono- and di-iodotyrosines and their subsequent crosslinking to form the iodothyronines T3 and T4.

Iodine 131 is an important radioactive fallout product. It was released in the atmosphere after nuclear tests and after nuclear incidents like at Tchernobyl and Fukushima. Since the iodine is concentrated in the thyroid glant as a substrate for the process described here non-radioactive iodine 127 is given as competitor to people exposed.

Diagram labels: Basolateral membrane; Follicular lumen; Hypothalamus; Anterior pituitary; DUOX system; Thyroid; Gαs; Iodination of tyrosine; Gαq; Spontaneous crosslinking
Literature for components:
- Tg: PMID 221813
References:
- Citterio CE et al. (2019) The role of thyroglobulin in thyroid hormonogenesis. Nat Rev Endocrinol. PMID 30886364
- Ron E et al. (1995) Thyroid cancer after exposure to external radiation: a pooled analysis of seven studies. Radiat Res. PMID 7871153
- Van Herle, A.J . et al. (1979) Control of thyroglobulin synthesis and secretion N. Engl. J. Med. 301:239. PMID 221813